Organism: Luteibacter rhizovicinus. Proteins placed by automatic annotation (unreviewed entries).

Sub-pathway: phosphatidylethanolamine from CDP-diacylglycerol
Step 2 of 2: phosphatidylserine decarboxylase (EC 4.1.1.65). Genes: psd (EC912_103260, A0A4R3YPF8)
  a 1,2-diacyl-sn-glycero-3-phospho-L-serine + H(+) = a 1,2-diacyl-sn-glycero-3-phosphoethanolamine + CO2 [RHEA:20828]

Pathway: phosphatidylethanolamine biosynthesis (phospholipid metabolism) in Luteibacter rhizovicinus.
